# Cellular respiration > tricarboxylic acid cycle > succinate dehydrogenase complex > components > component SDH5

Organism: Erigeron canadensis
Source: MapMan bin assignment (PLAZA 5.0)

Genes assigned to this bin (2):
- ECA233G0805
- ECA247G2210

Identifier: 2.3.6.1.5
Parent bin: Cellular respiration > tricarboxylic acid cycle > succinate dehydrogenase complex > components
